Organism: Homo sapiens

Components:
1. AGT (Angiotensinogen, UniProt P01019)
2. CIRSR (Corepressor of RBPJ and splicing regulator, UniProt Q86X95)

hu.MAP: huMAP3_03553.1
Evidence: machine learning method evidence used in automatic assertion (ECO:0008004)

Complex: Predicted complex AGT-CIRSR
Complex Portal accession: CPX-10767